N-acetylmuramate degradation in Streptomyces cacaoi

Class: Amino-sugar metabolism. Proteins placed by automatic annotation (unreviewed entries).

Member: N-acetylmuramic acid 6-phosphate etherase (EC 4.2.1.126). Genes: murQ (SCA03_22010, A0A4Y3R0I9)
  N-acetyl-D-muramate 6-phosphate + H2O = N-acetyl-D-glucosamine 6-phosphate + (R)-lactate [RHEA:26410]
